IMP biosynthesis via de novo pathway in Candidatus Hamiltonella defensa 5AT (Acyrthosiphon pisum)

Class: Purine metabolism. Proteins placed by automatic annotation (unreviewed entries).

Sub-pathway: IMP from 5-formamido-1-(5-phospho-D-ribosyl)imidazole-4-carboxamide
Step 1 of 1: IMP cyclohydrolase (EC 3.5.4.10); phosphoribosylaminoimidazolecarboxamide formyltransferase (EC 2.1.2.3). Genes: purH (HDEF_2035, C4K7R4)
  IMP + H2O = 5-formamido-1-(5-phospho-D-ribosyl)imidazole-4-carboxamide [RHEA:18445]
  (6R)-10-formyltetrahydrofolate + 5-amino-1-(5-phospho-beta-D-ribosyl)imidazole-4-carboxamide = 5-formamido-1-(5-phospho-D-ribosyl)imidazole-4-carboxamide + (6S)-5,6,7,8-tetrahydrofolate [RHEA:22192]

Sub-pathway: N(1)-(5-phospho-D-ribosyl)glycinamide from 5-phospho-alpha-D-ribose 1-diphosphate
Step 1 of 2: amidophosphoribosyltransferase (EC 2.4.2.14). Genes: purF (HDEF_0788, C4K4M2)
  5-phospho-beta-D-ribosylamine + L-glutamate + diphosphate = 5-phospho-alpha-D-ribose 1-diphosphate + L-glutamine + H2O [RHEA:14905]
Step 2 of 2: phosphoribosylamine--glycine ligase (EC 6.3.4.13). Genes: purD (HDEF_2036, C4K7R5)
  5-phospho-beta-D-ribosylamine + glycine + ATP = N(1)-(5-phospho-beta-D-ribosyl)glycinamide + ADP + phosphate + H(+) [RHEA:17453]

Sub-pathway: N(2)-formyl-N(1)-(5-phospho-D-ribosyl)glycinamide from N(1)-(5-phospho-D-ribosyl)glycinamide (10-formyl THF route)
Step 1 of 1: phosphoribosylglycinamide formyltransferase 1 (EC 2.1.2.2). Genes: purN (HDEF_0692, C4K4D2)
  N(1)-(5-phospho-beta-D-ribosyl)glycinamide + (6R)-10-formyltetrahydrofolate = N(2)-formyl-N(1)-(5-phospho-beta-D-ribosyl)glycinamide + (6S)-5,6,7,8-tetrahydrofolate + H(+) [RHEA:15053]

Sub-pathway: 5-amino-1-(5-phospho-D-ribosyl)imidazole from N(2)-formyl-N(1)-(5-phospho-D-ribosyl)glycinamide
Step 1 of 2: phosphoribosylformylglycinamidine synthase (EC 6.3.5.3). Genes: purL (HDEF_0875, C4K4V1)
  N(2)-formyl-N(1)-(5-phospho-beta-D-ribosyl)glycinamide + L-glutamine + ATP + H2O = 2-formamido-N(1)-(5-O-phospho-beta-D-ribosyl)acetamidine + L-glutamate + ADP + phosphate + H(+) [RHEA:17129]

Sub-pathway: 5-amino-1-(5-phospho-D-ribosyl)imidazole-4-carboxylate from 5-amino-1-(5-phospho-D-ribosyl)imidazole (N5-CAIR route)
Step 1 of 2: 5-(carboxyamino)imidazole ribonucleotide synthase (EC 6.3.4.18). Genes: purK (HDEF_0295, C4K3B5)
  5-amino-1-(5-phospho-beta-D-ribosyl)imidazole + hydrogencarbonate + ATP = 5-carboxyamino-1-(5-phospho-D-ribosyl)imidazole + ADP + phosphate + 2 H(+) [RHEA:19317]
Step 2 of 2: 5-(carboxyamino)imidazole ribonucleotide mutase (EC 5.4.99.18). Genes: purE (HDEF_0294, C4K3B4)
  5-carboxyamino-1-(5-phospho-D-ribosyl)imidazole + H(+) = 5-amino-1-(5-phospho-D-ribosyl)imidazole-4-carboxylate [RHEA:13193]

Sub-pathway: 5-amino-1-(5-phospho-D-ribosyl)imidazole-4-carboxamide from 5-amino-1-(5-phospho-D-ribosyl)imidazole-4-carboxylate
Step 2 of 2: adenylosuccinate lyase (EC 4.3.2.2). Genes: purB (HDEF_0557, C4K412)
  (2S)-2-[5-amino-1-(5-phospho-beta-D-ribosyl)imidazole-4-carboxamido]succinate = 5-amino-1-(5-phospho-beta-D-ribosyl)imidazole-4-carboxamide + fumarate [RHEA:23920]
  N(6)-(1,2-dicarboxyethyl)-AMP = fumarate + AMP [RHEA:16853]

Sub-pathway: formate from 10-formyl-5,6,7,8-tetrahydrofolate
Step 1 of 1: formyltetrahydrofolate deformylase (EC 3.5.1.10). Genes: purU (HDEF_2061, C4K7T5)
  (6R)-10-formyltetrahydrofolate + H2O = (6S)-5,6,7,8-tetrahydrofolate + formate + H(+) [RHEA:19833]
